One subsystem of Flavobacterium_frigidarium_S25_bc21_testmultiplegenomes (TheMEMOLab/SalmonMicrobialGenomeAtlas_SMGA), a genome-scale metabolic model of Flavobacterium frigidarium: 4 reactions and 3 genes.

1. Aminobutyraldehyde Dehydrogenase, EC 1.2.1.-, 1.2.1.19, 1.2.1.3
   4-Aminobutanal + H2O + NAD+ → 4-Aminobutanoate + 2 H+ + NADH  (cytosol)
   Genes: Flavobacterium_frigidarium_S25_bc21__testmultiplegenomes.RAST.CDS.1959 or Flavobacterium_frigidarium_S25_bc21__testmultiplegenomes.RAST.CDS.541

2. 4-Aminobutyraldehyde:nad[c]+ oxidoreductase
   4-Aminobutanal + H2O + NADP+ ⇌ 4-Aminobutanoate + 2 H+ + NADPH  (cytosol)
   Genes: Flavobacterium_frigidarium_S25_bc21__testmultiplegenomes.RAST.CDS.541 or Flavobacterium_frigidarium_S25_bc21__testmultiplegenomes.RAST.CDS.1959

3. Aspartate 1-Decarboxylase, EC 4.1.1.11, 4.1.1.15
   L-aspartate + H+ → beta-alanine + CO2  (cytosol)
   Genes: Flavobacterium_frigidarium_S25_bc21__testmultiplegenomes.RAST.CDS.1546

4. Beta-Aminopropion Aldehyde:NAD+ Oxidoreductase
   beta-Aminopropion aldehyde + H2O + NAD+ → beta-alanine + 2 H+ + NADH  (cytosol)
   Genes: Flavobacterium_frigidarium_S25_bc21__testmultiplegenomes.RAST.CDS.541 or Flavobacterium_frigidarium_S25_bc21__testmultiplegenomes.RAST.CDS.1959

Subsystem: Beta-alanine metabolism